Organism: Medicago truncatula
Source: MapMan bin assignment (PLAZA 5.0)

Genes assigned to this bin (1):
- Medtr3g084300

MapMan bin: Cell cycle organisation > mitosis and meiosis > meiotic recombination > meiotic double strand break processing > MRE11-RAD50-NBS1 (MRN) complex > component RAD50
Identifier: 13.3.5.3.1.2
Parent bin: Cell cycle organisation > mitosis and meiosis > meiotic recombination > meiotic double strand break processing > MRE11-RAD50-NBS1 (MRN) complex
